teq
Organism: Drosophila melanogaster

Ligands in cell-cell communication lists:
- Dsp1 (High mobility group protein DSP1): listed by FlyPhoneDB2; other; moderate rank; prediction